# Steroid degradation - Xanthomonas hydrangeae
KEGG pathway xhd00984
Organism: Xanthomonas hydrangeae (Prokaryotes > Bacteria > other Gammaproteobacteria > Xanthomonas)
The steps and any description are KEGG's general ones. This genome's genes are matched to them by orthology.
Class: Metabolism > Xenobiotics biodegradation and metabolism

## Reactions
  3-[(3aS,4S,5R,7aS)-5-Hydroxy-7a-methyl-1-oxooctahydro-1H-inden-4-yl]-3-oxopropanoyl-CoA => Acetyl-CoA + (3aS,4S,5R,7aS)-5-Hydroxy-7a-methyl-1-oxooctahydro-1H-indene-4-carboxyl-CoA. 3-[(3aS,4S,5R,7aS)-5-Hydroxy-7a-methyl-1-oxooctahydro-1H-inden-4-yl]-3-oxopropanoyl-CoA + CoA <=> (3aS,4S,5R,7aS)-5-Hydroxy-7a-methyl-1-oxooctahydro-1H-indene-4-carboxyl-CoA + Acetyl-CoA (R13479, EC 2.3.1.16). Catalysed by acetyl-CoA acyltransferase: fadA (LMG31886_23040).
  9-Carboxy-6-methyl-3,7-dioxononanoyl-CoA => Acetyl-CoA + 7-Carboxy-4-methyl-5-oxoheptanoyl-CoA. 9-Carboxy-6-methyl-3,7-dioxononanoyl-CoA + CoA <=> 7-Carboxy-4-methyl-5-oxoheptanoyl-CoA + Acetyl-CoA (R13483, EC 2.3.1.16). Catalysed by acetyl-CoA acyltransferase: fadA.
  3,24-Dioxocholest-4-en-26-oyl-CoA => Propanoyl-CoA + 3-Oxochol-4-en-24-oyl-CoA. 3,24-Dioxocholest-4-en-26-oyl-CoA + CoA <=> 3-Oxochol-4-en-24-oyl-CoA + Propanoyl-CoA (R13467, EC 2.3.1.16). Catalysed by acetyl-CoA acyltransferase: fadA.
  3,22-Dioxochol-4-en-24-oyl-CoA => Acetyl-CoA + 3-Oxopregnene-20-carboxyl-CoA. 3,22-Dioxochol-4-en-24-oyl-CoA + CoA <=> 3-Oxopregnene-20-carboxyl-CoA + Acetyl-CoA (R13471, EC 2.3.1.16). Catalysed by acetyl-CoA acyltransferase: fadA.
